Oxidative phosphorylation - Trichodesmium erythraeum
KEGG pathway ter00190
Organism: Trichodesmium erythraeum (Prokaryotes > Bacteria > Cyanobacteriota > Trichodesmium)
Derived from the reference map by orthology, which does not show that the pathway is active here.
Class: Metabolism > Energy metabolism

Reactions
* Succinate + Quinone => Fumarate + Hydroquinone. Quinone + Succinate <=> Hydroquinone + Fumarate (R02164, EC 1.3.5.1). Catalysed by succinate dehydrogenase flavoprotein subunit: Tery_2474; succinate dehydrogenase iron-sulfur subunit: Tery_3726; succinate dehydrogenase cytochrome b subunit: Tery_0453.
* Ubiquinone + NADH + H+ => Ubiquinol + NAD+. Ubiquinone + NADH + H+ + 4 H+ <=> Ubiquinol + NAD+ + 4 H+ (R11945, EC 7.1.1.2). Catalysed by NAD(P)H-quinone oxidoreductase subunit 1: Tery_1579; NAD(P)H-quinone oxidoreductase subunit 2: Tery_2529; NAD(P)H-quinone oxidoreductase subunit 3: Tery_3501; NAD(P)H-quinone oxidoreductase subunit 4: Tery_0659, Tery_0349, Tery_3241; NAD(P)H-quinone oxidoreductase subunit 4L: Tery_1576; NAD(P)H-quinone oxidoreductase subunit 5: Tery_3853, Tery_0660; NAD(P)H-quinone oxidoreductase subunit 6: Tery_1577; NAD(P)H-quinone oxidoreductase subunit H: Tery_4815; NAD(P)H-quinone oxidoreductase subunit I: Tery_1578; NAD(P)H-quinone oxidoreductase subunit J: Tery_3499; NAD(P)H-quinone oxidoreductase subunit K: Tery_3500; NAD(P)H-quinone oxidoreductase subunit L: Tery_4495; NAD(P)H-quinone oxidoreductase subunit M: Tery_2883; NAD(P)H-quinone oxidoreductase subunit N: Tery_3013.

Other genes on the map
* Tery_2062: FAD-dependent pyridine nucleotide-disulphide oxidoreductase [K03885; EC 1.6.5.9]
* Tery_1781: protoheme IX farnesyltransferase [K02257; EC 2.5.1.141]
* Tery_0276: cytochrome c oxidase, subunit III [K02276; EC 7.1.1.9]
* Tery_1777: cytochrome c oxidase, subunit III [K02276; EC 7.1.1.9]
* Tery_0277: Cytochrome-c oxidase [K02274; EC 7.1.1.9]
* Tery_1778: Cytochrome-c oxidase [K02274; EC 7.1.1.9]
* Tery_0278: cytochrome c oxidase, subunit II [K02275; EC 7.1.1.9]
* Tery_1779: cytochrome c oxidase, subunit II [K02275; EC 7.1.1.9]
* Tery_1780: cytochrome oxidase assembly [K02259; EC 1.17.99.9]
* Tery_2199: ATP synthase F1, alpha subunit [K02111; EC 7.1.2.2, 7.2.2.1]
* Tery_3385: ATP synthase F1, beta subunit [K02112; EC 7.1.2.2, 7.2.2.1]
* Tery_2198: ATP synthase F1, gamma subunit [K02115]
* Tery_2200: ATP synthase F1, delta subunit [K02113]
* Tery_3386: ATP synthase F1, epsilon subunit [K02114]
* Tery_2204: ATP synthase F0, A subunit [K02108]
* Tery_2201: ATP synthase F0, B subunit [K02109]
* Tery_2202: H+-transporting two-sector ATPase, B/B' subunit [K02109]
* Tery_2203: ATP synthase F0, C subunit [K02110]
* Tery_1519: Inorganic diphosphatase [K01507; EC 3.6.1.1]
* Tery_1114: Polyphosphate kinase [K00937; EC 2.7.4.1]

Modules complete in this genome
* NAD(P)H:quinone oxidoreductase, chloroplasts and cyanobacteria (M00145)
* Cytochrome c oxidase, prokaryotes (M00155)
* F-type ATPase, prokaryotes and chloroplasts (M00157)
